Heme synthesis in Geobacillus stearothermophilus ATCC 7953
Subsystem of AGORA2 Geobacillus stearothermophilus ATCC 7953, a genome-scale metabolic model of Geobacillus stearothermophilus ATCC 7953, version 2.01. It holds 10 reactions and 11 genes.
Reactions are grouped by the subsystem they have in other AGORA2 strains.

- L-Glutamate 1-semialdehyde ⇌ 5-Amino-4-oxopentanoate in the cytoplasm. glutamate-1-semialdehyde aminotransferase (EC 5.4.3.8), encoded by g.241233.CDS.2290 or g.241233.CDS.507.
- 2 5-Amino-4-oxopentanoate → 2 H2O + H+ + Porphobilinogen in the cytoplasm. Porphobilinogen Synthase (EC 4.2.1.24), encoded by g.241233.CDS.470.
- H2O + 4 Porphobilinogen → Hydroxymethylbilane + 4 Ammonium in the cytoplasm. Hydroxymethylbilane Synthase (EC 2.5.1.61, 4.3.1.8), encoded by g.241233.CDS.308.
- Hydroxymethylbilane → H2O + Uroporphyrinogen III in the cytoplasm. Uroporphyrinogen-Iii Synthase (EC 4.2.1.75), encoded by g.241233.CDS.2514 or g.241233.CDS.352.
- 4 H+ + Uroporphyrinogen III → 4 CO2 + Coproporphyrinogen III in the cytoplasm. Uroporphyrinogen Decarboxylase (Uroporphyrinogen Iii) (EC 4.1.1.37), encoded by g.241233.CDS.185.
- Coproporphyrinogen III + 2 H+ + O2 → 2 CO2 + 2 H2O + Protoporphyrinogen IX in the cytoplasm. Coproporphyrinogen Oxidase (O2 Required) (EC 1.3.3.3), encoded by g.241233.CDS.1180.
- 3 O2 + 2 Protoporphyrinogen IX → 6 H2O + 2 Protoporphyrin in the cytoplasm. protoporphyrin hydrolase (EC 1.3.3.4), encoded by g.241233.CDS.723.
- Fe2+ + Protoporphyrin → 2 H+ + Protoheme in the cytoplasm. Ferrochelatase, Cytosol, encoded by g.241233.CDS.373.
- Farnesyl diphosphate + H2O + Protoheme → Heme O + Diphosphate in the cytoplasm. Heme O synthase (EC 2.5.1.-), encoded by g.241233.CDS.1428.
- UroporphyrinogenI + 4 H+ → 4 CO2 + Coproporphyrinogen I in the cytoplasm. uroporphyrinogen decarboxylase (uroporphyrinogen I) (EC 4.1.1.37), encoded by g.241233.CDS.185.

Genes: g.241233.CDS.1180, g.241233.CDS.373, g.241233.CDS.2290, g.241233.CDS.507, g.241233.CDS.1428, g.241233.CDS.308, g.241233.CDS.470, g.241233.CDS.723, g.241233.CDS.2514, g.241233.CDS.352, g.241233.CDS.185